# Redox homeostasis > ascorbate-based redox regulation

Organism: Cenchrus purpureus
Source: MapMan bin assignment (PLAZA 5.0)

Redox homeostasis > ascorbate-based redox regulation > ascorbate peroxidase (APX) (16):
- GWHGAORA059404
- GWHGAORA053449
- GWHGAORA011986
- GWHGAORA021557
- GWHGAORA029763
- GWHGAORA055591
- GWHGAORA027169
- GWHGAORA050063
- GWHGAORA012239
- GWHGAORA062974
- GWHGAORA060667
- GWHGAORA037255
- GWHGAORA036933
- GWHGAORA022948
- GWHGAORA062950
- GWHGAORA005758

Redox homeostasis > ascorbate-based redox regulation > monodehydroascorbate reductase (MDAR) (12):
GWHGAORA008772, GWHGAORA009010, GWHGAORA012344, GWHGAORA013162, GWHGAORA013178, GWHGAORA024082, GWHGAORA024969, GWHGAORA024970, GWHGAORA035805, GWHGAORA037297, GWHGAORA059495, GWHGAORA060395

Redox homeostasis > ascorbate-based redox regulation > dehydroascorbate reductase (DHAR) (5):
GWHGAORA004622 GWHGAORA016705 GWHGAORA039598 GWHGAORA039609 GWHGAORA056519

Redox homeostasis > ascorbate-based redox regulation > glutathione reductase (GR) (9):
GWHGAORA052470, GWHGAORA054584, GWHGAORA054656, GWHGAORA027179, GWHGAORA055602, GWHGAORA061242, GWHGAORA026322, GWHGAORA025725, GWHGAORA017997

Redox homeostasis > ascorbate-based redox regulation > cyt-b561 electron shuttle hemoprotein (CYBASC) (16):
- GWHGAORA019393
- GWHGAORA018540
- GWHGAORA028605
- GWHGAORA051200
- GWHGAORA013943
- GWHGAORA059999
- GWHGAORA022079
- GWHGAORA036338
- GWHGAORA062430
- GWHGAORA002345
- GWHGAORA022096
- GWHGAORA008309
- GWHGAORA024637
- GWHGAORA052090
- GWHGAORA019426
- GWHGAORA035420

Redox homeostasis > ascorbate-based redox regulation > ascorbate metabolism (55):
GWHGAORA001089, GWHGAORA001280, GWHGAORA001282, GWHGAORA001306, GWHGAORA001481, GWHGAORA001529, GWHGAORA002406, GWHGAORA005194, GWHGAORA008744, GWHGAORA010627, GWHGAORA013114, GWHGAORA013130, GWHGAORA013469, GWHGAORA013530, GWHGAORA013538, GWHGAORA014565, GWHGAORA016231, GWHGAORA018005, GWHGAORA018674, GWHGAORA018761, GWHGAORA020751, GWHGAORA023842, GWHGAORA026171, GWHGAORA027066, GWHGAORA030550,
GWHGAORA030559, GWHGAORA030968, GWHGAORA032690, GWHGAORA032992, GWHGAORA033392, GWHGAORA035581, GWHGAORA040308, GWHGAORA040310, GWHGAORA041507, GWHGAORA041999, GWHGAORA042939, GWHGAORA043312, GWHGAORA043428, GWHGAORA043467, GWHGAORA043646, GWHGAORA045435, GWHGAORA045839, GWHGAORA047546, GWHGAORA051874, GWHGAORA051960, GWHGAORA052461, GWHGAORA052463, GWHGAORA054351, GWHGAORA055416, GWHGAORA059273,
GWHGAORA061534, GWHGAORA063655, GWHGAORA063683, GWHGAORA063897, GWHGAORA065427

Identifier: 10.5
Parent bin: Redox homeostasis
Child terms with annotated genes: Redox homeostasis > ascorbate-based redox regulation > ascorbate peroxidase (APX) (16); Redox homeostasis > ascorbate-based redox regulation > monodehydroascorbate reductase (MDAR) (12); Redox homeostasis > ascorbate-based redox regulation > dehydroascorbate reductase (DHAR) (5); Redox homeostasis > ascorbate-based redox regulation > glutathione reductase (GR) (9); Redox homeostasis > ascorbate-based redox regulation > cyt-b561 electron shuttle hemoprotein (CYBASC) (16); Redox homeostasis > ascorbate-based redox regulation > ascorbate metabolism (55)
